A KEGG organism pathway
Organism: Alternaria alternata (Eukaryotes > Fungi > Ascomycetes > Dothideomycetes)
Projected from a reference pathway through KEGG orthologs, so not all of it need apply to this organism.

Reaction sequence 1
1. Oxaloacetate + Acetyl-CoA <=> Citrate. Citrate + CoA <=> Acetyl-CoA + H2O + Oxaloacetate (R00351, EC 2.3.3.1, 2.3.3.5). Catalysed by citrate synthase: CC77DRAFT_250650, CC77DRAFT_1005031.
2. Citrate <=> Isocitrate. Citrate <=> cis-Aconitate + H2O (R01325, EC 4.2.1.3). Catalysed by aconitate hydratase: CC77DRAFT_1016638, CC77DRAFT_930092. Then: Isocitrate <=> cis-Aconitate + H2O (R01900, EC 4.2.1.3). Catalysed by aconitate hydratase: CC77DRAFT_1016638, CC77DRAFT_930092. Alternatively: Citrate <=> Isocitrate (R01324, EC 4.2.1.3). Catalysed by aconitate hydratase: CC77DRAFT_1016638, CC77DRAFT_930092.
3. Isocitrate => 2-Oxoglutarate. Isocitrate + NADP+ <=> Oxalosuccinate + NADPH + H+ (R01899, EC 1.1.1.42). Catalysed by isocitrate dehydrogenase: CC77DRAFT_1056855. Then: Oxalosuccinate <=> 2-Oxoglutarate + CO2 (R00268, EC 1.1.1.42). Catalysed by isocitrate dehydrogenase: CC77DRAFT_1056855. Alternatively: Isocitrate + NADP+ <=> 2-Oxoglutarate + CO2 + NADPH + H+ (R00267, EC 1.1.1.42). Catalysed by isocitrate dehydrogenase: CC77DRAFT_1056855. Alternatively: Isocitrate + NAD+ <=> 2-Oxoglutarate + CO2 + NADH + H+ (R00709, EC 1.1.1.41). Catalysed by isocitrate dehydrogenase (NAD+): CC77DRAFT_1020065, CC77DRAFT_1062539.

Reaction sequence 2 (genes listed for only part of it)
1. Acetyl-CoA + Oxaloacetate <=> Citrate. Reaction R00351 (CC77DRAFT_250650, CC77DRAFT_1005031), as in step 1 of reaction sequence 1.
2. Citrate <=> Isocitrate. Reaction R01325 (CC77DRAFT_1016638, CC77DRAFT_930092), as in step 2 of reaction sequence 1. Then: Reaction R01900 (CC77DRAFT_1016638, CC77DRAFT_930092), as in step 2 of reaction sequence 1. Alternatively: Reaction R01324 (CC77DRAFT_1016638, CC77DRAFT_930092), as in step 2 of reaction sequence 1.
3. Isocitrate => 2-Oxoglutarate. Reaction R01899 (CC77DRAFT_1056855), as in step 3 of reaction sequence 1. Then: Reaction R00268 (CC77DRAFT_1056855), as in step 3 of reaction sequence 1. Alternatively: Reaction R00267 (CC77DRAFT_1056855), as in step 3 of reaction sequence 1. Alternatively: Reaction R00709 (CC77DRAFT_1020065, CC77DRAFT_1062539), as in step 3 of reaction sequence 1.
4. 2-Oxoglutarate + Enzyme N6-(lipoyl)lysine => [Dihydrolipoyllysine-residue succinyltransferase] S-succinyldihydrolipoyllysine. 2-Oxoglutarate + Thiamin diphosphate <=> 3-Carboxy-1-hydroxypropyl-ThPP + CO2 (R00621, EC 1.2.4.2). Catalysed by 2-oxoglutarate dehydrogenase E1 component: CC77DRAFT_1040647. Then: 3-Carboxy-1-hydroxypropyl-ThPP + Enzyme N6-(lipoyl)lysine <=> [Dihydrolipoyllysine-residue succinyltransferase] S-succinyldihydrolipoyllysine + Thiamin diphosphate (R03316, EC 1.2.4.2). Catalysed by 2-oxoglutarate dehydrogenase E1 component: CC77DRAFT_1040647. Alternatively: 2-Oxoglutarate + Enzyme N6-(lipoyl)lysine <=> [Dihydrolipoyllysine-residue succinyltransferase] S-succinyldihydrolipoyllysine + CO2 (R01700, EC 1.2.4.2). Catalysed by 2-oxoglutarate dehydrogenase E1 component: CC77DRAFT_1040647.
5. [Dihydrolipoyllysine-residue succinyltransferase] S-succinyldihydrolipoyllysine <=> Succinyl-CoA + Enzyme N6-(dihydrolipoyl)lysine. Succinyl-CoA + Enzyme N6-(dihydrolipoyl)lysine <=> CoA + [Dihydrolipoyllysine-residue succinyltransferase] S-succinyldihydrolipoyllysine (R02570, EC 2.3.1.61). Catalysed by 2-oxoglutarate dehydrogenase E2 component (dihydrolipoamide succinyltransferase): CC77DRAFT_1016841.
6. Enzyme N6-(dihydrolipoyl)lysine <=> Enzyme N6-(lipoyl)lysine. Reaction R07618. No gene is listed for this step.
7. Succinyl-CoA <=> Succinate. GTP + Succinate + CoA <=> GDP + Orthophosphate + Succinyl-CoA (R00432, EC 6.2.1.4). Catalysed by succinyl-CoA synthetase alpha subunit: CC77DRAFT_1060835, CC77DRAFT_97701; succinyl-CoA synthetase beta subunit: CC77DRAFT_1024095. Alternatively: ITP + Succinate + CoA <=> IDP + Orthophosphate + Succinyl-CoA (R00727, EC 6.2.1.4). Catalysed by succinyl-CoA synthetase alpha subunit: CC77DRAFT_1060835, CC77DRAFT_97701; succinyl-CoA synthetase beta subunit: CC77DRAFT_1024095.
8. Succinate <=> Fumarate. Quinone + Succinate <=> Hydroquinone + Fumarate (R02164, EC 1.3.5.1). Catalysed by succinate dehydrogenase (ubiquinone) flavoprotein subunit: CC77DRAFT_1025328, CC77DRAFT_979964; succinate dehydrogenase (ubiquinone) iron-sulfur subunit: CC77DRAFT_1020093; succinate dehydrogenase (ubiquinone) cytochrome b560 subunit: CC77DRAFT_1018443.
9. Fumarate <=> (S)-Malate. (S)-Malate <=> Fumarate + H2O (R01082, EC 4.2.1.2). Catalysed by fumarate hydratase, class II: CC77DRAFT_946367.
10. (S)-Malate <=> Oxaloacetate. (S)-Malate + NAD+ <=> Oxaloacetate + NADH + H+ (R00342, EC 1.1.1.37). Catalysed by malate dehydrogenase: CC77DRAFT_936963, CC77DRAFT_938580.

Further reactions
Acetyl-CoA + Oxaloacetate <=> Citrate. ATP + Citrate + CoA <=> ADP + Orthophosphate + Acetyl-CoA + Oxaloacetate (R00352, EC 2.3.3.8). Catalysed by ATP citrate (pro-S)-lyase: CC77DRAFT_784023, CC77DRAFT_986135.

Compounds on the reference map, across all species
Pyruvate; Acetyl-CoA; 2-Oxoglutarate; Oxaloacetate; Succinate; Thiamin diphosphate; Phosphoenolpyruvate; Succinyl-CoA; Fumarate; (S)-Malate; Citrate; Isocitrate; cis-Aconitate; 2-(alpha-Hydroxyethyl)thiamine diphosphate; Oxalosuccinate; 3-Carboxy-1-hydroxypropyl-ThPP; Enzyme N6-(lipoyl)lysine; Enzyme N6-(dihydrolipoyl)lysine; [Dihydrolipoyllysine-residue succinyltransferase] S-succinyldihydrolipoyllysine; [Dihydrolipoyllysine-residue acetyltransferase] S-acetyldihydrolipoyllysine

Name of this pathway: Citrate cycle (TCA cycle) - Alternaria alternata
KEGG pathway aalt00020
Class: Metabolism > Carbohydrate metabolism

The citrate cycle (TCA cycle, Krebs cycle) is an important aerobic pathway for the final steps of the oxidation of carbohydrates and fatty acids. The cycle starts with acetyl-CoA, the activated form of acetate, derived from glycolysis and pyruvate oxidation for carbohydrates and from beta oxidation of fatty acids. The two-carbon acetyl group in acetyl-CoA is transferred to the four-carbon compound of oxaloacetate to form the six-carbon compound of citrate. In a series of reactions two carbons in citrate are oxidized to CO2 and the reaction pathway supplies NADH for use in the oxidative phosphorylation and other metabolic processes. The pathway also supplies important precursor metabolites including 2-oxoglutarate. At the end of the cycle the remaining four-carbon part is transformed back to oxaloacetate. According to the genome sequence data, many organisms seem to lack genes for the full cycle, but contain genes for specific segments.

Modules complete in this genome
Citrate cycle, first carbon oxidation, oxaloacetate => 2-oxoglutarate (M00010)
Gluconeogenesis, oxaloacetate => fructose-6P (M00003)

Related pathways
Glycolysis / Gluconeogenesis; Ascorbate and aldarate metabolism; Fatty acid biosynthesis; Fatty acid elongation; Fatty acid degradation; Oxidative phosphorylation; Arginine biosynthesis; Alanine, aspartate and glutamate metabolism; Valine, leucine and isoleucine degradation; Tyrosine metabolism; D-Amino acid metabolism; Glyoxylate and dicarboxylate metabolism
